# beta-Lactam resistance - Rubrobacter radiotolerans
KEGG pathway rrd01501
Organism: Rubrobacter radiotolerans (Prokaryotes > Bacteria > Actinomycetota > Rubrobacter)
Genes are placed on KEGG's reference pathway by orthology. The organism may not use every step.
Class: Human Diseases > Drug resistance: antimicrobial

## Interactions and regulation (reference wiring, genes placed by orthology)
beta-Lactam antibiotics inhibits RradSPS_0504 [mrcA]/RradSPS_1098 [mrcA]/RradSPS_1286 [mrcA], RradSPS_1131 [mrdA] and RradSPS_1505 [ftsI].
beta-Lactam antibiotics indirectly activates RradSPS_0767 [oppA] group (RradSPS_0767 [oppA], RradSPS_0768 [oppB], RradSPS_0769 [oppC], RradSPS_0770 [oppD], RradSPS_0771 [oppF]).
RradSPS_0767 [oppA] group indirectly activates RradSPS_1771 [nagZ].

## Genes
RradSPS_1771: Beta-glucosidase-related glycosidase [K01207; EC 3.2.1.52]
RradSPS_0767: ABC-type oligopeptide transport system periplasmic component [K15580]
RradSPS_0768: ABC-type dipeptide/oligopeptide/nickel transport systems permease component [K15581]
RradSPS_0769: ABC-type dipeptide/oligopeptide/nickel transport systems permease component [K15582]
RradSPS_0770: oligopeptide/dipeptide ABC transporter, ATP-binding protein, C-terminal domain [K15583]
RradSPS_0771: oligopeptide/dipeptide ABC transporter, ATP-binding protein, C-terminal domain [K10823]
RradSPS_0504: penicillin-binding protein, 1A family [K05366; EC 2.4.99.28, 3.4.16.4]
RradSPS_1098: Membrane carboxypeptidase (penicillin-binding protein) [K05366; EC 2.4.99.28, 3.4.16.4]
RradSPS_1286: Membrane carboxypeptidase (penicillin-binding protein) [K05366; EC 2.4.99.28, 3.4.16.4]
RradSPS_1131: penicillin-binding protein 2 [K05515; EC 3.4.16.4]
RradSPS_1505: Cell division protein FtsI/penicillin-binding protein 2 [K03587; EC 3.4.16.4]
